# Protein biosynthesis > organelle translation machineries > plastidial ribosome > large subunit proteome > psRPL31 component

Organism: Arabidopsis thaliana
Source: MapMan bin assignment (Mercator4 X4, Ensembl Plants 39)

Genes assigned to this bin (1):
- emb2184 (Ribosomal protein L31)

Identifier: 17.6.2.1.26
Parent bin: Protein biosynthesis > organelle translation machineries > plastidial ribosome > large subunit proteome
